Sucrose metabolism in Anoxybacillus thermarum

Class: Glycan biosynthesis. Proteins placed by automatic annotation (unreviewed entries).

Other members. Genes: LH47_00447 (A0A0D0QBP9), LH47_02237 (A0A0D0QVZ1)
